Heme O biosynthesis in Paenibacillus agaridevorans

Class: Porphyrin-containing compound metabolism. Proteins placed by automatic annotation (unreviewed entries).

Sub-pathway: heme O from protoheme
Step 1 of 1: heme o synthase (EC 2.5.1.141). Genes: ctaB (PAT3040_02912, A0A2R5ENU3), ctaB (PAT3040_04634, A0A2R5F295)
  heme b + (2E,6E)-farnesyl diphosphate + H2O = Fe(II)-heme o + diphosphate [RHEA:28070]
